Carubv10017800m.g targets
Capsella rubella, PlantRegMap

Method: promoter motif matches that lie in conserved elements or pass the FunTFBS conservation filter

Targets with a functional binding site (FunTFBS) (232):
Carubv10000120m.g, Carubv10000458m.g, Carubv10000554m.g, Carubv10000593m.g, Carubv10000689m.g, Carubv10000823m.g, Carubv10000860m.g, Carubv10000977m.g, Carubv10001435m.g, Carubv10001492m.g, Carubv10001670m.g, Carubv10001831m.g, Carubv10001893m.g, Carubv10001932m.g, Carubv10002096m.g, Carubv10002424m.g, Carubv10002460m.g, Carubv10002643m.g, Carubv10002774m.g, Carubv10002841m.g, Carubv10002918m.g, Carubv10003049m.g, Carubv10003117m.g, Carubv10003195m.g, Carubv10003422m.g,
Carubv10003682m.g, Carubv10004122m.g, Carubv10004134m.g, Carubv10004482m.g, Carubv10004652m.g, Carubv10004686m.g, Carubv10004844m.g, Carubv10004887m.g, Carubv10004990m.g, Carubv10005333m.g, Carubv10005371m.g, Carubv10005526m.g, Carubv10005719m.g, Carubv10005759m.g, Carubv10005790m.g, Carubv10005862m.g, Carubv10005928m.g, Carubv10005959m.g, Carubv10006035m.g, Carubv10006037m.g, Carubv10006043m.g, Carubv10006060m.g, Carubv10006185m.g, Carubv10006206m.g, Carubv10006719m.g,
Carubv10006830m.g, Carubv10006947m.g, Carubv10006974m.g, Carubv10007150m.g, Carubv10007773m.g, Carubv10007823m.g, Carubv10007866m.g, Carubv10008088m.g, Carubv10008319m.g, Carubv10008711m.g, Carubv10008822m.g, Carubv10009058m.g, Carubv10009217m.g, Carubv10009235m.g, Carubv10009762m.g, Carubv10009825m.g, Carubv10009960m.g, Carubv10010477m.g, Carubv10010522m.g, Carubv10010540m.g, Carubv10010570m.g, Carubv10010571m.g, Carubv10010592m.g, Carubv10010610m.g, Carubv10010766m.g,
Carubv10010811m.g, Carubv10011124m.g, Carubv10011155m.g, Carubv10011251m.g, Carubv10011371m.g, Carubv10011468m.g, Carubv10011874m.g, Carubv10011950m.g, Carubv10012007m.g, Carubv10012119m.g, Carubv10012133m.g, Carubv10012166m.g, Carubv10012275m.g, Carubv10012330m.g, Carubv10012606m.g, Carubv10012627m.g, Carubv10012722m.g, Carubv10012725m.g, Carubv10013044m.g, Carubv10013183m.g, Carubv10013294m.g, Carubv10013539m.g, Carubv10013687m.g, Carubv10013792m.g, Carubv10013894m.g,
Carubv10014259m.g, Carubv10014865m.g, Carubv10014974m.g, Carubv10014987m.g, Carubv10015018m.g, Carubv10015182m.g, Carubv10015237m.g, Carubv10015239m.g, Carubv10015255m.g, Carubv10015256m.g, Carubv10015321m.g, Carubv10015444m.g, Carubv10015559m.g, Carubv10015738m.g, Carubv10015856m.g, Carubv10016049m.g, Carubv10016172m.g, Carubv10016325m.g, Carubv10016512m.g, Carubv10016750m.g, Carubv10016805m.g, Carubv10016962m.g, Carubv10017070m.g, Carubv10017109m.g, Carubv10017234m.g,
Carubv10017406m.g, Carubv10017448m.g, Carubv10017474m.g, Carubv10017476m.g, Carubv10017503m.g, Carubv10017586m.g, Carubv10018280m.g, Carubv10018295m.g, Carubv10018334m.g, Carubv10018344m.g, Carubv10018417m.g, Carubv10018485m.g, Carubv10018572m.g, Carubv10018613m.g, Carubv10018786m.g, Carubv10018843m.g, Carubv10018846m.g, Carubv10018986m.g, Carubv10019062m.g, Carubv10019135m.g, Carubv10019163m.g, Carubv10019169m.g, Carubv10019195m.g, Carubv10019213m.g, Carubv10019323m.g,
Carubv10019357m.g, Carubv10019405m.g, Carubv10019418m.g, Carubv10019440m.g, Carubv10019758m.g, Carubv10019794m.g, Carubv10020107m.g, Carubv10020148m.g, Carubv10020155m.g, Carubv10020331m.g, Carubv10021262m.g, Carubv10021299m.g, Carubv10021410m.g, Carubv10021451m.g, Carubv10021491m.g, Carubv10021603m.g, Carubv10021615m.g, Carubv10021638m.g, Carubv10021643m.g, Carubv10021692m.g, Carubv10022083m.g, Carubv10022096m.g, Carubv10022183m.g, Carubv10022371m.g, Carubv10022420m.g,
Carubv10022517m.g, Carubv10023037m.g, Carubv10023167m.g, Carubv10023192m.g, Carubv10023262m.g, Carubv10023410m.g, Carubv10023426m.g, Carubv10023588m.g, Carubv10023591m.g, Carubv10023594m.g, Carubv10023785m.g, Carubv10023864m.g, Carubv10023938m.g, Carubv10024041m.g, Carubv10024094m.g, Carubv10024144m.g, Carubv10024155m.g, Carubv10024250m.g, Carubv10024379m.g, Carubv10024581m.g, Carubv10024683m.g, Carubv10024696m.g, Carubv10024702m.g, Carubv10024711m.g, Carubv10025047m.g,
Carubv10025139m.g, Carubv10025154m.g, Carubv10025171m.g, Carubv10025210m.g, Carubv10025217m.g, Carubv10025278m.g, Carubv10025309m.g, Carubv10025368m.g, Carubv10025496m.g, Carubv10025569m.g, Carubv10025654m.g, Carubv10025866m.g, Carubv10025883m.g, Carubv10025942m.g, Carubv10025975m.g, Carubv10026122m.g, Carubv10026271m.g, Carubv10026281m.g, Carubv10026472m.g, Carubv10026700m.g, Carubv10026711m.g, Carubv10026763m.g, Carubv10026886m.g, Carubv10027181m.g, Carubv10027720m.g,
Carubv10027916m.g, Carubv10028063m.g, Carubv10028215m.g, Carubv10028289m.g, Carubv10028379m.g, Carubv10028443m.g, Carubv10028453m.g

Targets with a motif in a conserved element (976):
Carubv10027021m.g, Carubv10012145m.g, Carubv10022382m.g, Carubv10004474m.g, Carubv10019267m.g, Carubv10027003m.g, Carubv10009574m.g, Carubv10014117m.g, Carubv10019104m.g, Carubv10016768m.g, Carubv10018887m.g, Carubv10013404m.g, Carubv10020816m.g, Carubv10011781m.g, Carubv10012164m.g, Carubv10021633m.g, Carubv10002670m.g, Carubv10027583m.g, Carubv10002409m.g, Carubv10002289m.g, Carubv10021840m.g, Carubv10015463m.g, Carubv10014589m.g, Carubv10003460m.g, Carubv10001585m.g,
Carubv10026798m.g, Carubv10019921m.g, Carubv10026838m.g, Carubv10006009m.g, Carubv10009895m.g, Carubv10022827m.g, Carubv10022219m.g, Carubv10006207m.g, Carubv10004284m.g, Carubv10007484m.g, Carubv10001715m.g, Carubv10023683m.g, Carubv10001211m.g, Carubv10003217m.g, Carubv10000997m.g, Carubv10018719m.g, Carubv10001504m.g, Carubv10025510m.g, Carubv10011408m.g, Carubv10023003m.g, Carubv10022866m.g, Carubv10022221m.g, Carubv10023522m.g, Carubv10026960m.g, Carubv10014265m.g,
Carubv10010950m.g, Carubv10003429m.g, Carubv10014320m.g, Carubv10001931m.g, Carubv10021938m.g, Carubv10011278m.g, Carubv10017947m.g, Carubv10003499m.g, Carubv10020190m.g, Carubv10022381m.g, Carubv10026476m.g, Carubv10014046m.g, Carubv10006639m.g, Carubv10015744m.g, Carubv10024844m.g, Carubv10028249m.g, Carubv10007089m.g, Carubv10010045m.g, Carubv10003383m.g, Carubv10002620m.g, Carubv10020518m.g, Carubv10018271m.g, Carubv10020268m.g, Carubv10026253m.g, Carubv10001232m.g,
Carubv10012836m.g, Carubv10009723m.g, Carubv10012533m.g, Carubv10015843m.g, Carubv10014923m.g, Carubv10015854m.g, Carubv10021648m.g, Carubv10006519m.g, Carubv10001278m.g, Carubv10025161m.g, Carubv10013704m.g, Carubv10015670m.g, Carubv10025350m.g, Carubv10027386m.g, Carubv10019401m.g, Carubv10025183m.g, Carubv10014628m.g, Carubv10010323m.g, Carubv10014913m.g, Carubv10009983m.g, Carubv10002932m.g, Carubv10018670m.g, Carubv10022611m.g, Carubv10021422m.g, Carubv10001488m.g,
Carubv10015336m.g, Carubv10024206m.g, Carubv10007440m.g, Carubv10005293m.g, Carubv10012587m.g, Carubv10007013m.g, Carubv10025862m.g, Carubv10017007m.g, Carubv10018438m.g, Carubv10006908m.g, Carubv10011657m.g, Carubv10011482m.g, Carubv10012008m.g, Carubv10007700m.g, Carubv10011719m.g, Carubv10015081m.g, Carubv10008677m.g, Carubv10026399m.g, Carubv10020139m.g, Carubv10006416m.g, Carubv10007657m.g, Carubv10028423m.g, Carubv10001790m.g, Carubv10023386m.g, Carubv10009826m.g,
Carubv10007717m.g, Carubv10025812m.g, Carubv10021919m.g, Carubv10023047m.g, Carubv10018531m.g, Carubv10018492m.g, Carubv10000362m.g, Carubv10006836m.g, Carubv10000879m.g, Carubv10003322m.g, Carubv10019533m.g, Carubv10025080m.g, Carubv10002863m.g, Carubv10020012m.g, Carubv10028125m.g, Carubv10010913m.g, Carubv10019617m.g, Carubv10027216m.g, Carubv10006197m.g, Carubv10015528m.g, Carubv10010058m.g, Carubv10027942m.g, Carubv10022021m.g, Carubv10014123m.g, Carubv10027704m.g,
Carubv10003412m.g, Carubv10018474m.g, Carubv10020728m.g, Carubv10013361m.g, Carubv10022955m.g, Carubv10013545m.g, Carubv10022292m.g, Carubv10013780m.g, Carubv10011796m.g, Carubv10013913m.g, Carubv10017360m.g, Carubv10024915m.g, Carubv10001024m.g, Carubv10026025m.g, Carubv10014025m.g, Carubv10011052m.g, Carubv10011434m.g, Carubv10026655m.g, Carubv10000649m.g, Carubv10026566m.g, Carubv10010595m.g, Carubv10014820m.g, Carubv10017118m.g, Carubv10003673m.g, Carubv10001771m.g,
Carubv10002462m.g, Carubv10025461m.g, Carubv10013329m.g, Carubv10009324m.g, Carubv10020327m.g, Carubv10019476m.g, Carubv10011609m.g, Carubv10011014m.g, Carubv10027943m.g, Carubv10013169m.g, Carubv10019490m.g, Carubv10011574m.g, Carubv10025988m.g, Carubv10021625m.g, Carubv10012377m.g, Carubv10012327m.g, Carubv10015636m.g, Carubv10014233m.g, Carubv10007375m.g, Carubv10009049m.g, Carubv10010380m.g, Carubv10002751m.g, Carubv10008775m.g, Carubv10007365m.g, Carubv10023999m.g,
Carubv10022225m.g, Carubv10014951m.g, Carubv10011093m.g, Carubv10003376m.g, Carubv10018752m.g, Carubv10028646m.g, Carubv10023524m.g, Carubv10004232m.g, Carubv10007766m.g, Carubv10001583m.g, Carubv10010389m.g, Carubv10002020m.g, Carubv10000143m.g, Carubv10015630m.g, Carubv10003804m.g, Carubv10005698m.g, Carubv10013192m.g, Carubv10004417m.g, Carubv10022548m.g, Carubv10000633m.g, Carubv10016260m.g, Carubv10003335m.g, Carubv10026978m.g, Carubv10025452m.g, Carubv10027344m.g,
Carubv10008744m.g, Carubv10003267m.g, Carubv10011816m.g, Carubv10022995m.g, Carubv10009480m.g, Carubv10001437m.g, Carubv10006826m.g, Carubv10024692m.g, Carubv10006960m.g, Carubv10009930m.g, Carubv10000039m.g, Carubv10010304m.g, Carubv10016432m.g, Carubv10006884m.g, Carubv10000563m.g, Carubv10008580m.g, Carubv10004237m.g, Carubv10007139m.g, Carubv10012322m.g, Carubv10003748m.g, Carubv10023136m.g, Carubv10027144m.g, Carubv10015741m.g, Carubv10007912m.g, Carubv10003763m.g,
Carubv10025482m.g, Carubv10003758m.g, Carubv10021700m.g, Carubv10023429m.g, Carubv10004486m.g, Carubv10014932m.g, Carubv10028008m.g, Carubv10026100m.g, Carubv10012635m.g, Carubv10000915m.g, Carubv10013641m.g, Carubv10001707m.g, Carubv10006900m.g, Carubv10003514m.g, Carubv10004829m.g, Carubv10011460m.g, Carubv10017593m.g, Carubv10001591m.g, Carubv10021321m.g, Carubv10021593m.g, Carubv10001475m.g, Carubv10009885m.g, Carubv10017095m.g, Carubv10012765m.g, Carubv10020945m.g,
Carubv10010564m.g, Carubv10021885m.g, Carubv10023965m.g, Carubv10003213m.g, Carubv10000560m.g, Carubv10023929m.g, Carubv10012470m.g, Carubv10013156m.g, Carubv10021099m.g, Carubv10006775m.g, Carubv10011056m.g, Carubv10005068m.g, Carubv10022652m.g, Carubv10006351m.g, Carubv10006665m.g, Carubv10018869m.g, Carubv10017620m.g, Carubv10002752m.g, Carubv10006353m.g, Carubv10006545m.g, Carubv10011954m.g, Carubv10003331m.g, Carubv10015128m.g, Carubv10025754m.g, Carubv10000087m.g,
Carubv10003695m.g, Carubv10009158m.g, Carubv10004127m.g, Carubv10000778m.g, Carubv10000175m.g, Carubv10018030m.g, Carubv10014325m.g, Carubv10017741m.g, Carubv10001574m.g, Carubv10027986m.g, Carubv10014970m.g, Carubv10005980m.g, Carubv10026036m.g, Carubv10006072m.g, Carubv10012049m.g, Carubv10013038m.g, Carubv10020869m.g, Carubv10017487m.g, Carubv10011939m.g, Carubv10020655m.g, Carubv10016661m.g, Carubv10014015m.g, Carubv10027557m.g, Carubv10025485m.g, Carubv10002139m.g,
Carubv10000720m.g, Carubv10026220m.g, Carubv10009791m.g, Carubv10021768m.g, Carubv10019411m.g, Carubv10008222m.g, Carubv10020606m.g, Carubv10019398m.g, Carubv10013856m.g, Carubv10021841m.g, Carubv10026992m.g, Carubv10019038m.g, Carubv10002217m.g, Carubv10028530m.g, Carubv10003476m.g, Carubv10027210m.g, Carubv10025050m.g, Carubv10012613m.g, Carubv10021936m.g, Carubv10007715m.g, Carubv10010355m.g, Carubv10001597m.g, Carubv10028203m.g, Carubv10025522m.g, Carubv10001722m.g,
Carubv10017641m.g, Carubv10021058m.g, Carubv10001018m.g, Carubv10022889m.g, Carubv10003595m.g, Carubv10005772m.g, Carubv10024783m.g, Carubv10015465m.g, Carubv10017542m.g, Carubv10022168m.g, Carubv10028318m.g, Carubv10018305m.g, Carubv10017659m.g, Carubv10004937m.g, Carubv10005706m.g, Carubv10016074m.g, Carubv10012140m.g, Carubv10012982m.g, Carubv10026041m.g, Carubv10004979m.g, Carubv10004322m.g, Carubv10008238m.g, Carubv10022007m.g, Carubv10008024m.g, Carubv10000021m.g,
Carubv10016376m.g, Carubv10003172m.g, Carubv10008970m.g, Carubv10006629m.g, Carubv10014450m.g, Carubv10002989m.g, Carubv10011666m.g, Carubv10025996m.g, Carubv10007492m.g, Carubv10004506m.g, Carubv10012343m.g, Carubv10027202m.g, Carubv10025153m.g, Carubv10016289m.g, Carubv10007228m.g, Carubv10028028m.g, Carubv10016072m.g, Carubv10000569m.g, Carubv10019246m.g, Carubv10007837m.g, Carubv10018248m.g, Carubv10020656m.g, Carubv10001762m.g, Carubv10008181m.g, Carubv10025602m.g,
Carubv10003835m.g, Carubv10017920m.g, Carubv10011849m.g, Carubv10015998m.g, Carubv10006088m.g, Carubv10002793m.g, Carubv10011125m.g, Carubv10005184m.g, Carubv10023537m.g, Carubv10004368m.g, Carubv10009999m.g, Carubv10009341m.g, Carubv10013969m.g, Carubv10004255m.g, Carubv10028649m.g, Carubv10005469m.g, Carubv10026110m.g, Carubv10007206m.g, Carubv10024613m.g, Carubv10022409m.g, Carubv10009797m.g, Carubv10012625m.g, Carubv10017306m.g, Carubv10021490m.g, Carubv10007857m.g,
Carubv10018355m.g, Carubv10015330m.g, Carubv10018275m.g, Carubv10001638m.g, Carubv10019080m.g, Carubv10022206m.g, Carubv10026354m.g, Carubv10028272m.g, Carubv10019371m.g, Carubv10024687m.g, Carubv10005402m.g, Carubv10011999m.g, Carubv10000687m.g, Carubv10014434m.g, Carubv10005665m.g, Carubv10016361m.g, Carubv10016843m.g, Carubv10002735m.g, Carubv10006174m.g, Carubv10018451m.g, Carubv10025156m.g, Carubv10024503m.g, Carubv10011313m.g, Carubv10001640m.g, Carubv10015450m.g,
Carubv10024760m.g, Carubv10005875m.g, Carubv10022613m.g, Carubv10023771m.g, Carubv10002395m.g, Carubv10017408m.g, Carubv10026939m.g, Carubv10016170m.g, Carubv10006369m.g, Carubv10001530m.g, Carubv10028458m.g, Carubv10011860m.g, Carubv10004610m.g, Carubv10005607m.g, Carubv10019312m.g, Carubv10004238m.g, Carubv10002852m.g, Carubv10012520m.g, Carubv10027089m.g, Carubv10017083m.g, Carubv10004275m.g, Carubv10014981m.g, Carubv10013376m.g, Carubv10008794m.g, Carubv10010347m.g,
Carubv10002381m.g, Carubv10009444m.g, Carubv10023254m.g, Carubv10005019m.g, Carubv10003644m.g, Carubv10019272m.g, Carubv10028385m.g, Carubv10005638m.g, Carubv10012760m.g, Carubv10012387m.g, Carubv10006862m.g, Carubv10021954m.g, Carubv10028313m.g, Carubv10010138m.g, Carubv10027703m.g, Carubv10018902m.g, Carubv10022098m.g, Carubv10011002m.g, Carubv10008253m.g, Carubv10019465m.g, Carubv10011903m.g, Carubv10006739m.g, Carubv10008821m.g, Carubv10006999m.g, Carubv10021981m.g,
Carubv10023299m.g, Carubv10001988m.g, Carubv10008619m.g, Carubv10016352m.g, Carubv10024442m.g, Carubv10022653m.g, Carubv10012111m.g, Carubv10006376m.g, Carubv10002465m.g, Carubv10006962m.g, Carubv10001758m.g, Carubv10024707m.g, Carubv10000488m.g, Carubv10017766m.g, Carubv10016128m.g, Carubv10024240m.g, Carubv10018002m.g, Carubv10016640m.g, Carubv10009567m.g, Carubv10009211m.g, Carubv10018596m.g, Carubv10022545m.g, Carubv10015088m.g, Carubv10009977m.g, Carubv10012232m.g,
Carubv10021371m.g, Carubv10016909m.g, Carubv10011869m.g, Carubv10005838m.g, Carubv10015606m.g, Carubv10000376m.g, Carubv10016892m.g, Carubv10010893m.g, Carubv10002982m.g, Carubv10003654m.g, Carubv10013732m.g, Carubv10011044m.g, Carubv10010364m.g, Carubv10012315m.g, Carubv10001539m.g, Carubv10000206m.g, Carubv10011652m.g, Carubv10009124m.g, Carubv10011926m.g, Carubv10011835m.g, Carubv10010134m.g, Carubv10023022m.g, Carubv10014922m.g, Carubv10007575m.g, Carubv10025576m.g,
Carubv10003173m.g, Carubv10003230m.g, Carubv10000854m.g, Carubv10003584m.g, Carubv10008840m.g, Carubv10000582m.g, Carubv10006130m.g, Carubv10008456m.g, Carubv10020853m.g, Carubv10025092m.g, Carubv10017573m.g, Carubv10016826m.g, Carubv10024983m.g, Carubv10022005m.g, Carubv10024961m.g, Carubv10022799m.g, Carubv10000209m.g, Carubv10015519m.g, Carubv10015151m.g, Carubv10006905m.g, Carubv10017731m.g, Carubv10020861m.g, Carubv10013173m.g, Carubv10028359m.g, Carubv10018837m.g,
Carubv10005049m.g, Carubv10024856m.g, Carubv10020730m.g, Carubv10012334m.g, Carubv10008649m.g, Carubv10021293m.g, Carubv10028571m.g, Carubv10004713m.g, Carubv10017960m.g, Carubv10028613m.g, Carubv10020382m.g, Carubv10002172m.g, Carubv10015721m.g, Carubv10011741m.g, Carubv10016679m.g, Carubv10021734m.g, Carubv10017648m.g, Carubv10021583m.g, Carubv10027243m.g, Carubv10021388m.g, Carubv10020964m.g, Carubv10011913m.g, Carubv10020830m.g, Carubv10002711m.g, Carubv10005999m.g,
Carubv10017720m.g, Carubv10010213m.g, Carubv10009251m.g, Carubv10026604m.g, Carubv10026349m.g, Carubv10008864m.g, Carubv10004473m.g, Carubv10020575m.g, Carubv10008137m.g, Carubv10009543m.g, Carubv10014729m.g, Carubv10003155m.g, Carubv10009810m.g, Carubv10023978m.g, Carubv10021069m.g, Carubv10009971m.g, Carubv10016319m.g, Carubv10014227m.g, Carubv10027894m.g, Carubv10003795m.g, Carubv10006710m.g, Carubv10000643m.g, Carubv10027069m.g, Carubv10011035m.g, Carubv10012280m.g,
Carubv10022061m.g, Carubv10017033m.g, Carubv10024267m.g, Carubv10008192m.g, Carubv10002401m.g, Carubv10026249m.g, Carubv10008160m.g, Carubv10022126m.g, Carubv10019795m.g, Carubv10014007m.g, Carubv10003501m.g, Carubv10015191m.g, Carubv10017450m.g, Carubv10008498m.g, Carubv10005806m.g, Carubv10025207m.g, Carubv10006027m.g, Carubv10007249m.g, Carubv10003486m.g, Carubv10024101m.g, Carubv10022410m.g, Carubv10021246m.g, Carubv10015848m.g, Carubv10019591m.g, Carubv10000242m.g,
Carubv10014023m.g, Carubv10024396m.g, Carubv10004311m.g, Carubv10026289m.g, Carubv10011121m.g, Carubv10012733m.g, Carubv10019137m.g, Carubv10025478m.g, Carubv10001086m.g, Carubv10025734m.g, Carubv10012464m.g, Carubv10013222m.g, Carubv10014736m.g, Carubv10011538m.g, Carubv10019352m.g, Carubv10008904m.g, Carubv10025743m.g, Carubv10015710m.g, Carubv10006619m.g, Carubv10003128m.g, Carubv10010588m.g, Carubv10020281m.g, Carubv10018486m.g, Carubv10000978m.g, Carubv10020087m.g,
Carubv10022579m.g, Carubv10028629m.g, Carubv10014927m.g, Carubv10015217m.g, Carubv10004007m.g, Carubv10009432m.g, Carubv10024018m.g, Carubv10019364m.g, Carubv10022047m.g, Carubv10016444m.g, Carubv10001096m.g, Carubv10024631m.g, Carubv10004830m.g, Carubv10007207m.g, Carubv10008771m.g, Carubv10013852m.g, Carubv10028282m.g, Carubv10015961m.g, Carubv10015136m.g, Carubv10002584m.g, Carubv10009715m.g, Carubv10027800m.g, Carubv10020995m.g, Carubv10003178m.g, Carubv10018827m.g,
Carubv10002419m.g, Carubv10023918m.g, Carubv10006853m.g, Carubv10010178m.g, Carubv10015068m.g, Carubv10004361m.g, Carubv10019355m.g, Carubv10005809m.g, Carubv10022801m.g, Carubv10006645m.g, Carubv10020670m.g, Carubv10007663m.g, Carubv10003670m.g, Carubv10026264m.g, Carubv10006858m.g, Carubv10011870m.g, Carubv10026884m.g, Carubv10016720m.g, Carubv10028477m.g, Carubv10016664m.g, Carubv10007502m.g, Carubv10025200m.g, Carubv10016139m.g, Carubv10020528m.g, Carubv10007444m.g,
Carubv10000481m.g, Carubv10028217m.g, Carubv10026414m.g, Carubv10026288m.g, Carubv10025319m.g, Carubv10017290m.g, Carubv10008376m.g, Carubv10016908m.g, Carubv10018391m.g, Carubv10017902m.g, Carubv10004112m.g, Carubv10016474m.g, Carubv10015310m.g, Carubv10013045m.g, Carubv10012759m.g, Carubv10008021m.g, Carubv10024658m.g, Carubv10019322m.g, Carubv10027555m.g, Carubv10003357m.g, Carubv10003389m.g, Carubv10015382m.g, Carubv10000884m.g, Carubv10017433m.g, Carubv10003027m.g,
Carubv10002142m.g, Carubv10005063m.g, Carubv10007691m.g, Carubv10001721m.g, Carubv10028535m.g, Carubv10009746m.g, Carubv10028138m.g, Carubv10007569m.g, Carubv10004017m.g, Carubv10005872m.g, Carubv10018159m.g, Carubv10004019m.g, Carubv10024765m.g, Carubv10013210m.g, Carubv10006275m.g, Carubv10002469m.g, Carubv10021718m.g, Carubv10015596m.g, Carubv10000508m.g, Carubv10007096m.g, Carubv10026272m.g, Carubv10023673m.g, Carubv10007275m.g, Carubv10023133m.g, Carubv10022177m.g,
Carubv10006714m.g, Carubv10001600m.g, Carubv10024584m.g, Carubv10015111m.g, Carubv10015149m.g, Carubv10016096m.g, Carubv10014365m.g, Carubv10025670m.g, Carubv10018903m.g, Carubv10009666m.g, Carubv10015333m.g, Carubv10018600m.g, Carubv10021727m.g, Carubv10026947m.g, Carubv10022498m.g, Carubv10022154m.g, Carubv10002626m.g, Carubv10025753m.g, Carubv10008507m.g, Carubv10002570m.g, Carubv10012492m.g, Carubv10018681m.g, Carubv10003629m.g, Carubv10009454m.g, Carubv10015574m.g,
Carubv10014094m.g, Carubv10009796m.g, Carubv10012022m.g, Carubv10002440m.g, Carubv10024820m.g, Carubv10023439m.g, Carubv10014915m.g, Carubv10016956m.g, Carubv10025837m.g, Carubv10006213m.g, Carubv10014367m.g, Carubv10012535m.g, Carubv10004006m.g, Carubv10007880m.g, Carubv10006423m.g, Carubv10022767m.g, Carubv10003883m.g, Carubv10010559m.g, Carubv10026370m.g, Carubv10000637m.g, Carubv10011417m.g, Carubv10013443m.g, Carubv10005890m.g, Carubv10026302m.g, Carubv10003760m.g,
Carubv10016258m.g, Carubv10009806m.g, Carubv10002828m.g, Carubv10022146m.g, Carubv10028143m.g, Carubv10012506m.g, Carubv10011993m.g, Carubv10027633m.g, Carubv10017091m.g, Carubv10005453m.g, Carubv10010188m.g, Carubv10002917m.g, Carubv10002574m.g, Carubv10007148m.g, Carubv10009878m.g, Carubv10025225m.g, Carubv10006494m.g, Carubv10008965m.g, Carubv10027774m.g, Carubv10026153m.g, Carubv10012223m.g, Carubv10006668m.g, Carubv10024709m.g, Carubv10010366m.g, Carubv10002850m.g,
Carubv10018618m.g, Carubv10013527m.g, Carubv10013836m.g, Carubv10004454m.g, Carubv10020646m.g, Carubv10022243m.g, Carubv10016386m.g, Carubv10003162m.g, Carubv10028541m.g, Carubv10027928m.g, Carubv10010339m.g, Carubv10027010m.g, Carubv10023269m.g, Carubv10024325m.g, Carubv10023130m.g, Carubv10019642m.g, Carubv10018685m.g, Carubv10005839m.g, Carubv10013233m.g, Carubv10006662m.g, Carubv10012655m.g, Carubv10006222m.g, Carubv10000422m.g, Carubv10005217m.g, Carubv10022779m.g,
Carubv10004719m.g, Carubv10019438m.g, Carubv10009799m.g, Carubv10010118m.g, Carubv10010597m.g, Carubv10015790m.g, Carubv10013897m.g, Carubv10013899m.g, Carubv10021904m.g, Carubv10008797m.g, Carubv10021515m.g, Carubv10009289m.g, Carubv10025965m.g, Carubv10015745m.g, Carubv10020891m.g, Carubv10007200m.g, Carubv10002260m.g, Carubv10011814m.g, Carubv10005949m.g, Carubv10010351m.g, Carubv10008255m.g, Carubv10022909m.g, Carubv10027640m.g, Carubv10027659m.g, Carubv10027573m.g,
Carubv10024197m.g, Carubv10025599m.g, Carubv10016737m.g, Carubv10017062m.g, Carubv10006983m.g, Carubv10015283m.g, Carubv10018527m.g, Carubv10010319m.g, Carubv10012910m.g, Carubv10016013m.g, Carubv10016700m.g, Carubv10023901m.g, Carubv10023763m.g, Carubv10013262m.g, Carubv10016955m.g, Carubv10005883m.g, Carubv10016731m.g, Carubv10027970m.g, Carubv10022001m.g, Carubv10019806m.g, Carubv10013557m.g, Carubv10002748m.g, Carubv10005236m.g, Carubv10002053m.g, Carubv10026540m.g,
Carubv10009207m.g, Carubv10015879m.g, Carubv10012611m.g, Carubv10010850m.g, Carubv10006575m.g, Carubv10000393m.g, Carubv10020850m.g, Carubv10004749m.g, Carubv10011423m.g, Carubv10017483m.g, Carubv10001382m.g, Carubv10003863m.g, Carubv10011096m.g, Carubv10025841m.g, Carubv10014777m.g, Carubv10009771m.g, Carubv10015521m.g, Carubv10013490m.g, Carubv10010006m.g, Carubv10022910m.g, Carubv10015199m.g, Carubv10000404m.g, Carubv10025773m.g, Carubv10026376m.g, Carubv10002162m.g,
Carubv10017645m.g, Carubv10018174m.g, Carubv10015047m.g, Carubv10008453m.g, Carubv10007072m.g, Carubv10009327m.g, Carubv10024876m.g, Carubv10004143m.g, Carubv10018785m.g, Carubv10014484m.g, Carubv10017082m.g, Carubv10013165m.g, Carubv10027287m.g, Carubv10017966m.g, Carubv10001965m.g, Carubv10009581m.g, Carubv10016975m.g, Carubv10012042m.g, Carubv10021823m.g, Carubv10009904m.g, Carubv10012753m.g, Carubv10017126m.g, Carubv10019000m.g, Carubv10013218m.g, Carubv10015224m.g,
Carubv10025303m.g
